KDO(2)-lipid A biosynthesis in Pseudomonas protegens Pf-5

Class: Glycolipid biosynthesis. Proteins placed by automatic annotation (unreviewed entries).

Sub-pathway: KDO(2)-lipid A from CMP-3-deoxy-D-manno-octulosonate and lipid IV(A)
Step 3 of 4: Kdo2-lipid IVA acyltransferase (EC 2.3.1.241). Genes: htrB (PFL_4378, Q4K8G3)
  an alpha-Kdo-(2->4)-alpha-Kdo-(2->6)-lipid IVA + a fatty acyl-[ACP] = an alpha-Kdo-(2->4)-alpha-Kdo-(2->6)-(acyl)-lipid IVA + holo-[ACP] [RHEA:69396]

Not placed at a step:
Other members. Genes: acpP (PFL_1797, Q4KFR6)
